Organism: Homo sapiens
Evidence: text mining, prediction, high-throughput screens or automatic expansion of pathway diagrams; not curated as such by hand

Text-mined or predicted regulation:
1. GCG (Pro-glucagon) acts on [this gene product] [Sparser; PMID 26216970]
2. Transcription factors without a cited paper, each regulates transcription of [this gene product]: CEBPA, CTCF, E2F4, EGR1, ETS1, FOXA1, FOXP1, HNF4A, PRDM14, STAT1, TFAP2C [PAZAR, DoRothEA confidence D]; E2F1 [HOCOMOCO, PAZAR, DoRothEA confidence C]; REST, SREBF2, ZNF766 [ReMap, DoRothEA confidence D]; SOX9 [ARACNe-GTEx, ReMap, DoRothEA confidence C]
3. Phosphorylation at Ser103 by GCG [Sparser; PMID 26216970]

Target: SYT7
Identifier: O43581
Protein name: Synaptotagmin-7